# Carbohydrate metabolism > nucleotide sugar biosynthesis > UDP-D-xylose biosynthesis > UDP-D-apiose / UPD-D-xylose synthetase

Organism: Aegilops tauschii
Source: MapMan bin assignment (PLAZA 5.0)

Genes assigned to this bin (1):
- AET3Gv21221200

Identifier: 3.13.5.2
Parent bin: Carbohydrate metabolism > nucleotide sugar biosynthesis > UDP-D-xylose biosynthesis
